One subsystem of Phyllobacterium_sp__MAG_01__testmultiplegenomes_RAST_fbamodel_SEED_model (TheMEMOLab/SalmonMicrobialGenomeAtlas_SMGA), a genome-scale metabolic model of Phyllobacterium sp.: 10 reactions and 17 genes.
The model file names no subsystems; reactions are grouped by the subsystem or pathway that their identifiers have in BiGG, VMH, KEGG or MetaCyc, so a group may be only a fragment of its pathway.

- NADPH + H+ + Acetoacetyl-CoA -> NADP + (S)-3-Hydroxybutyryl-CoA in the cytosol_0. (S)-3-Hydroxybutanoyl-CoA:NADP+ oxidoreductase (EC 1.1.1.157), encoded by Phyllobacterium_sp._MAG_01__testmultiplegenomes.RAST.CDS.3327 or Phyllobacterium_sp._MAG_01__testmultiplegenomes.RAST.CDS.2888 or Phyllobacterium_sp._MAG_01__testmultiplegenomes.RAST.CDS.2546.
- NADPH + O2 + H+ + 4-Hydroxybenzoate -> H2O + NADP + Protocatechuate in the cytosol_0. 4 hydroxybenzoate NADPH oxygen oxidoreductase 3 hydroxylating (EC 1.14.13.2, 1.14.13.33), encoded by Phyllobacterium_sp._MAG_01__testmultiplegenomes.RAST.CDS.3901 or Phyllobacterium_sp._MAG_01__testmultiplegenomes.RAST.CDS.1972.
- O2 + Protocatechuate -> 2 H+ + 3-Carboxy-cis,cis-muconate in the cytosol_0. Protocatechuate:oxygen 3,4-oxidoreductase (decyclizing) (EC 1.13.11.3), encoded by Phyllobacterium_sp._MAG_01__testmultiplegenomes.RAST.CDS.3907 or Phyllobacterium_sp._MAG_01__testmultiplegenomes.RAST.CDS.3906.
- 4-Carboxymuconolactone <-> H+ + 3-Carboxy-cis,cis-muconate in the cytosol_0. 2-Carboxy-2,5-dihydro-5-oxofuran-2-acetate lyase (decyclizing) (EC 5.5.1.2), encoded by Phyllobacterium_sp._MAG_01__testmultiplegenomes.RAST.CDS.3908.
- Formate + H+ + Oxopent-4-enoate <-> H2O + 2-Hydroxymuconic semialdehyde in the cytosol_0. 2 hydroxymuconate semialdehyde formylhydrolase (EC 3.7.1.9), encoded by Phyllobacterium_sp._MAG_01__testmultiplegenomes.RAST.CDS.3840.
- NADH + O2 + H+ + Benzoate -> NAD + cis-1,2-dihydroxybenzoate in the cytosol_0. benzoate 1,2-dioxygenase (EC 1.14.12.10), encoded by Phyllobacterium_sp._MAG_01__testmultiplegenomes.RAST.CDS.3767.
- H+ + 4-Carboxymuconolactone -> CO2 + 3-oxoadipate-enol-lactone in the cytosol_0. 4-Carboxymuconolactone carboxy-lyase (EC 4.1.1.44), encoded by Phyllobacterium_sp._MAG_01__testmultiplegenomes.RAST.CDS.3905 or Phyllobacterium_sp._MAG_01__testmultiplegenomes.RAST.CDS.1007.
- H2O + 3-oxoadipate-enol-lactone -> H+ + 3-Oxoadipate in the cytosol_0. 4-Carboxymethylbut-3-en-4-olide enol-lactonohydrolase (EC 3.1.1.24), encoded by Phyllobacterium_sp._MAG_01__testmultiplegenomes.RAST.CDS.3904 or Phyllobacterium_sp._MAG_01__testmultiplegenomes.RAST.CDS.1678 or Phyllobacterium_sp._MAG_01__testmultiplegenomes.RAST.CDS.2044.
- 5 H+ + Succinyl-CoA + 3-Oxoadipate <-> Succinate + 3-Oxoadipyl-CoA in the cytosol_0. Succinyl-CoA:3-oxoadipate CoA-transferase (EC 2.8.3.6), encoded by Phyllobacterium_sp._MAG_01__testmultiplegenomes.RAST.CDS.3898 or Phyllobacterium_sp._MAG_01__testmultiplegenomes.RAST.CDS.3897.
- NADPH + O2 + H+ + Benzoate -> NADP + cis-1,2-dihydroxybenzoate in the cytosol_0. rxn03898 (EC 1.14.12.10), encoded by Phyllobacterium_sp._MAG_01__testmultiplegenomes.RAST.CDS.3767.

Subsystem: Benzoate degradation